L-histidine degradation into L-glutamate in Propioniciclava tarda

Class: Amino-acid degradation. Proteins placed by automatic annotation (unreviewed entries).

Sub-pathway: N-formimidoyl-L-glutamate from L-histidine
Step 1 of 3: histidine ammonia-lyase (EC 4.3.1.3). Genes: hutH (ET996_08480, A0A4Q9KK96)
  L-histidine = trans-urocanate + NH4(+) [RHEA:21232]
Step 2 of 3: urocanate hydratase (EC 4.2.1.49). Genes: hutU (ET996_08395, A0A4Q9KK62)
  4-imidazolone-5-propanoate = trans-urocanate + H2O [RHEA:13101]
Step 3 of 3: imidazolonepropionase (EC 3.5.2.7). Genes: hutI (ET996_08400, A0A4Q9KK53)
  4-imidazolone-5-propanoate + H2O = N-formimidoyl-L-glutamate [RHEA:23660]

Not placed at a step:
Other members. Genes: ftcD (ET996_08425, A0A4Q9KK30)
